Organism: Candidatus Odinarchaeum yellowstonii, genome GCA_001940665.2 (Asgardarchaeota); 3 of 14 orthologous groups of one pathway present.

- ArlJ, Archaellum membrane component ArlJ/FlaJ (COG1955): OdinLCB4_003295 (WEU40945.1, 283 aa)
- AbfR1, Transcriptional regulator of archaellar biosynthesis/biofilm formation AfbR (COG3355): OdinLCB4_002650 (WEU40833.1, 130 aa)
- ArnR, Transcriptional regulator of archaellar expression ArnR (COG4742): OdinLCB4_006125 (WEU40046.1, 216 aa), OdinLCB4_007490 (WEU40302.1, 213 aa)
Not found in this genome: ArlA (COG1681), ArlH (COG2874), ArlD (COG3351), ArlC (COG3352), ArlF (COG3353), ArlG (COG3354), ArlK (COG6082), ArlX (COG6090), CheF (COG2469), EarA (COG3373), TbsP (COG6084)

Pathway or system: Archaella.
